# Fatty acid biosynthesis - Acetobacter oryzifermentans
KEGG pathway asv00061
Organism: Acetobacter oryzifermentans (Prokaryotes > Bacteria > Alphaproteobacteria > Acetobacter)
Genes are placed on KEGG's reference pathway by orthology. The organism may not use every step.
Only part of this genome's gene assignments is listed here.
Class: Metabolism > Lipid metabolism

Fatty acid biosynthesis, elongation (module M00083, complete in this genome)
Step 1: Acetyl-[acyl-carrier protein] + Malonyl-[acyl-carrier protein] => Acetoacetyl-[acp]. Acetyl-[acyl-carrier protein] + Malonyl-[acyl-carrier protein] <=> Acetoacetyl-[acp] + CO2 + Acyl-carrier protein (R04355, EC 2.3.1.179). Catalysed by 3-oxoacyl-[acyl-carrier-protein] synthase II: WG31_06390.
Step 2: Acetoacetyl-[acp] <=> (3R)-3-Hydroxybutanoyl-[acyl-carrier protein]. (3R)-3-Hydroxybutanoyl-[acyl-carrier protein] + NADP+ <=> Acetoacetyl-[acp] + NADPH + H+ (R04533, EC 1.1.1.100). Catalysed by 3-oxoacyl-[acyl-carrier protein] reductase: WG31_01625, WG31_06400, WG31_10555.
Step 3: (3R)-3-Hydroxybutanoyl-[acyl-carrier protein] <=> But-2-enoyl-[acyl-carrier protein]. (3R)-3-Hydroxybutanoyl-[acyl-carrier protein] <=> But-2-enoyl-[acyl-carrier protein] + H2O (R04428, EC 4.2.1.59). Catalysed by 3-hydroxyacyl-[acyl-carrier-protein] dehydratase: WG31_03805.
Step 4: But-2-enoyl-[acyl-carrier protein] <=> Butyryl-[acp]. Butyryl-[acp] + NAD+ <=> But-2-enoyl-[acyl-carrier protein] + NADH + H+ (R04429, EC 1.3.1.9). Catalysed by enoyl-[acyl-carrier protein] reductase I: WG31_06285; enoyl-[acyl-carrier protein] reductase II: WG31_06165. Alternatively: Butyryl-[acp] + NADP+ <=> But-2-enoyl-[acyl-carrier protein] + NADPH + H+ (R04430, EC 1.3.1.10). Catalysed by enoyl-[acyl-carrier protein] reductase I: WG31_06285.
Step 5: Butyryl-[acp] + Malonyl-[acyl-carrier protein] => 3-Oxohexanoyl-[acp]. Butyryl-[acp] + Malonyl-[acyl-carrier protein] <=> 3-Oxohexanoyl-[acp] + CO2 + Acyl-carrier protein (R04952, EC 2.3.1.179). Catalysed by 3-oxoacyl-[acyl-carrier-protein] synthase II: WG31_06390.
Step 6: 3-Oxohexanoyl-[acp] <=> (3R)-3-Hydroxyhexanoyl-[acyl-carrier protein]. (3R)-3-Hydroxyhexanoyl-[acyl-carrier protein] + NADP+ <=> 3-Oxohexanoyl-[acp] + NADPH + H+ (R04953, EC 1.1.1.100). Catalysed by 3-oxoacyl-[acyl-carrier protein] reductase: WG31_01625, WG31_06400, WG31_10555.
Step 7: (3R)-3-Hydroxyhexanoyl-[acyl-carrier protein] <=> trans-Hex-2-enoyl-[acp]. (3R)-3-Hydroxyhexanoyl-[acyl-carrier protein] <=> trans-Hex-2-enoyl-[acp] + H2O (R04954, EC 4.2.1.59). Catalysed by 3-hydroxyacyl-[acyl-carrier-protein] dehydratase: WG31_03805.
Step 8: trans-Hex-2-enoyl-[acp] <=> Hexanoyl-[acp]. Hexanoyl-[acp] + NAD+ <=> trans-Hex-2-enoyl-[acp] + NADH + H+ (R04955, EC 1.3.1.9). Catalysed by enoyl-[acyl-carrier protein] reductase I: WG31_06285; enoyl-[acyl-carrier protein] reductase II: WG31_06165. Alternatively: Hexanoyl-[acp] + NADP+ <=> trans-Hex-2-enoyl-[acp] + NADPH + H+ (R04956, EC 1.3.1.10). Catalysed by enoyl-[acyl-carrier protein] reductase I: WG31_06285.
Step 9: Hexanoyl-[acp] + Malonyl-[acyl-carrier protein] => 3-Oxooctanoyl-[acp]. Hexanoyl-[acp] + Malonyl-[acyl-carrier protein] <=> 3-Oxooctanoyl-[acp] + CO2 + Acyl-carrier protein (R04957, EC 2.3.1.179). Catalysed by 3-oxoacyl-[acyl-carrier-protein] synthase II: WG31_06390.
Step 10: 3-Oxooctanoyl-[acp] <=> (3R)-3-Hydroxyoctanoyl-[acyl-carrier protein]. (3R)-3-Hydroxyoctanoyl-[acyl-carrier protein] + NADP+ <=> 3-Oxooctanoyl-[acp] + NADPH + H+ (R04536, EC 1.1.1.100). Catalysed by 3-oxoacyl-[acyl-carrier protein] reductase: WG31_01625, WG31_06400, WG31_10555.
Step 11: (3R)-3-Hydroxyoctanoyl-[acyl-carrier protein] <=> trans-Oct-2-enoyl-[acp]. (3R)-3-Hydroxyoctanoyl-[acyl-carrier protein] <=> trans-Oct-2-enoyl-[acp] + H2O (R04537, EC 4.2.1.59). Catalysed by 3-hydroxyacyl-[acyl-carrier-protein] dehydratase: WG31_03805.
Step 12: trans-Oct-2-enoyl-[acp] <=> Octanoyl-[acp]. Octanoyl-[acp] + NAD+ <=> trans-Oct-2-enoyl-[acp] + NADH + H+ (R04958, EC 1.3.1.9). Catalysed by enoyl-[acyl-carrier protein] reductase I: WG31_06285; enoyl-[acyl-carrier protein] reductase II: WG31_06165. Alternatively: Octanoyl-[acp] + NADP+ <=> trans-Oct-2-enoyl-[acp] + NADPH + H+ (R04959, EC 1.3.1.10). Catalysed by enoyl-[acyl-carrier protein] reductase I: WG31_06285.
Step 13: Octanoyl-[acp] + Malonyl-[acyl-carrier protein] => 3-Oxodecanoyl-[acp]. Octanoyl-[acp] + Malonyl-[acyl-carrier protein] <=> 3-Oxodecanoyl-[acp] + CO2 + Acyl-carrier protein (R04960, EC 2.3.1.179). Catalysed by 3-oxoacyl-[acyl-carrier-protein] synthase II: WG31_06390.
Step 14: 3-Oxodecanoyl-[acp] <=> (3R)-3-Hydroxydecanoyl-[acyl-carrier protein]. (3R)-3-Hydroxydecanoyl-[acyl-carrier protein] + NADP+ <=> 3-Oxodecanoyl-[acp] + NADPH (R04534, EC 1.1.1.100). Catalysed by 3-oxoacyl-[acyl-carrier protein] reductase: WG31_01625, WG31_06400, WG31_10555.
Step 15: (3R)-3-Hydroxydecanoyl-[acyl-carrier protein] <=> trans-Dec-2-enoyl-[acp]. (3R)-3-Hydroxydecanoyl-[acyl-carrier protein] <=> trans-Dec-2-enoyl-[acp] + H2O (R04535, EC 4.2.1.59). Catalysed by 3-hydroxyacyl-[acyl-carrier-protein] dehydratase: WG31_03805.
Step 16: trans-Dec-2-enoyl-[acp] <=> Decanoyl-[acp]. Decanoyl-[acp] + NAD+ <=> trans-Dec-2-enoyl-[acp] + NADH + H+ (R04961, EC 1.3.1.9). Catalysed by enoyl-[acyl-carrier protein] reductase I: WG31_06285; enoyl-[acyl-carrier protein] reductase II: WG31_06165. Alternatively: Decanoyl-[acp] + NADP+ <=> trans-Dec-2-enoyl-[acp] + NADPH + H+ (R04962, EC 1.3.1.10). Catalysed by enoyl-[acyl-carrier protein] reductase I: WG31_06285.
Step 17: Decanoyl-[acp] + Malonyl-[acyl-carrier protein] => 3-Oxododecanoyl-[acp]. Decanoyl-[acp] + Malonyl-[acyl-carrier protein] <=> 3-Oxododecanoyl-[acp] + CO2 + Acyl-carrier protein (R04963, EC 2.3.1.179). Catalysed by 3-oxoacyl-[acyl-carrier-protein] synthase II: WG31_06390.
Step 18: 3-Oxododecanoyl-[acp] <=> (3R)-3-Hydroxydodecanoyl-[acyl-carrier protein]. (3R)-3-Hydroxydodecanoyl-[acyl-carrier protein] + NADP+ <=> 3-Oxododecanoyl-[acp] + NADPH + H+ (R04964, EC 1.1.1.100). Catalysed by 3-oxoacyl-[acyl-carrier protein] reductase: WG31_01625, WG31_06400, WG31_10555.
Step 19: (3R)-3-Hydroxydodecanoyl-[acyl-carrier protein] <=> trans-Dodec-2-enoyl-[acp]. (3R)-3-Hydroxydodecanoyl-[acyl-carrier protein] <=> trans-Dodec-2-enoyl-[acp] + H2O (R04965, EC 4.2.1.59). Catalysed by 3-hydroxyacyl-[acyl-carrier-protein] dehydratase: WG31_03805.
Step 20: trans-Dodec-2-enoyl-[acp] <=> Dodecanoyl-[acyl-carrier protein]. Dodecanoyl-[acyl-carrier protein] + NAD+ <=> trans-Dodec-2-enoyl-[acp] + NADH + H+ (R04724, EC 1.3.1.9). Catalysed by enoyl-[acyl-carrier protein] reductase I: WG31_06285; enoyl-[acyl-carrier protein] reductase II: WG31_06165. Alternatively: Dodecanoyl-[acyl-carrier protein] + NADP+ <=> trans-Dodec-2-enoyl-[acp] + NADPH + H+ (R04725, EC 1.3.1.10). Catalysed by enoyl-[acyl-carrier protein] reductase I: WG31_06285.
Step 21: Dodecanoyl-[acyl-carrier protein] + Malonyl-[acyl-carrier protein] => 3-Oxotetradecanoyl-[acp]. Dodecanoyl-[acyl-carrier protein] + Malonyl-[acyl-carrier protein] <=> 3-Oxotetradecanoyl-[acp] + CO2 + Acyl-carrier protein (R04726, EC 2.3.1.179). Catalysed by 3-oxoacyl-[acyl-carrier-protein] synthase II: WG31_06390.
Step 22: 3-Oxotetradecanoyl-[acp] <=> (3R)-3-Hydroxytetradecanoyl-[acyl-carrier protein]. (3R)-3-Hydroxytetradecanoyl-[acyl-carrier protein] + NADP+ <=> 3-Oxotetradecanoyl-[acp] + NADPH + H+ (R04566, EC 1.1.1.100). Catalysed by 3-oxoacyl-[acyl-carrier protein] reductase: WG31_01625, WG31_06400, WG31_10555.
Step 23: (3R)-3-Hydroxytetradecanoyl-[acyl-carrier protein] <=> trans-Tetradec-2-enoyl-[acp]. (3R)-3-Hydroxytetradecanoyl-[acyl-carrier protein] <=> trans-Tetradec-2-enoyl-[acp] + H2O (R04568, EC 4.2.1.59). Catalysed by 3-hydroxyacyl-[acyl-carrier-protein] dehydratase: WG31_03805.
Step 24: trans-Tetradec-2-enoyl-[acp] <=> Tetradecanoyl-[acp]. Tetradecanoyl-[acp] + NAD+ <=> trans-Tetradec-2-enoyl-[acp] + NADH + H+ (R04966, EC 1.3.1.9). Catalysed by enoyl-[acyl-carrier protein] reductase I: WG31_06285; enoyl-[acyl-carrier protein] reductase II: WG31_06165. Alternatively: Tetradecanoyl-[acp] + NADP+ <=> trans-Tetradec-2-enoyl-[acp] + NADPH + H+ (R04967, EC 1.3.1.10). Catalysed by enoyl-[acyl-carrier protein] reductase I: WG31_06285.
Step 25: Tetradecanoyl-[acp] + Malonyl-[acyl-carrier protein] => 3-Oxohexadecanoyl-[acp]. Tetradecanoyl-[acp] + Malonyl-[acyl-carrier protein] <=> 3-Oxohexadecanoyl-[acp] + CO2 + Acyl-carrier protein (R04968, EC 2.3.1.179). Catalysed by 3-oxoacyl-[acyl-carrier-protein] synthase II: WG31_06390.
Step 26: 3-Oxohexadecanoyl-[acp] <=> (3R)-3-Hydroxypalmitoyl-[acyl-carrier protein]. (3R)-3-Hydroxypalmitoyl-[acyl-carrier protein] + NADP+ <=> 3-Oxohexadecanoyl-[acp] + NADPH + H+ (R04543, EC 1.1.1.100). Catalysed by 3-oxoacyl-[acyl-carrier protein] reductase: WG31_01625, WG31_06400, WG31_10555.
Step 27: (3R)-3-Hydroxypalmitoyl-[acyl-carrier protein] <=> trans-Hexadec-2-enoyl-[acp]. (3R)-3-Hydroxypalmitoyl-[acyl-carrier protein] <=> trans-Hexadec-2-enoyl-[acp] + H2O (R04544, EC 4.2.1.59). Catalysed by 3-hydroxyacyl-[acyl-carrier-protein] dehydratase: WG31_03805.
Step 28: trans-Hexadec-2-enoyl-[acp] <=> Hexadecanoyl-[acp]. Hexadecanoyl-[acp] + NAD+ <=> trans-Hexadec-2-enoyl-[acp] + NADH + H+ (R04969, EC 1.3.1.9). Catalysed by enoyl-[acyl-carrier protein] reductase I: WG31_06285; enoyl-[acyl-carrier protein] reductase II: WG31_06165. Alternatively: Hexadecanoyl-[acp] + NADP+ <=> trans-Hexadec-2-enoyl-[acp] + NADPH + H+ (R04970, EC 1.3.1.10). Catalysed by enoyl-[acyl-carrier protein] reductase I: WG31_06285.

Fatty acid biosynthesis, initiation (module M00082, complete in this genome)
Step 1: Acetyl-CoA <=> Malonyl-CoA. ATP + Acetyl-CoA + HCO3- <=> ADP + Orthophosphate + Malonyl-CoA (R00742, EC 6.4.1.2). Catalysed by acetyl-CoA carboxylase, biotin carboxylase subunit: WG31_12485; acetyl-CoA carboxylase carboxyl transferase subunit alpha: WG31_04435; acetyl-CoA carboxylase carboxyl transferase subunit beta: WG31_12875; acetyl-CoA carboxylase biotin carboxyl carrier protein: WG31_12480.
Step 2: Malonyl-CoA => Malonyl-[acyl-carrier protein]. Malonyl-CoA + Acyl-carrier protein <=> CoA + Malonyl-[acyl-carrier protein] (R01626, EC 2.3.1.39). Catalysed by [acyl-carrier-protein] S-malonyltransferase: WG31_06405.
Step 3: From the substrate of step 1: Acetyl-CoA => Acetyl-[acyl-carrier protein]. Reaction R01624.
Step 4: Acetyl-[acyl-carrier protein] + Malonyl-[acyl-carrier protein] => Acetoacetyl-[acp]. Reaction R04355 (WG31_06390), as in step 1 of module M00083.
* Alternative to steps 3-4: Acetyl-CoA + Malonyl-[acyl-carrier protein] => Acetoacetyl-[acp]. Acetyl-CoA + Malonyl-[acyl-carrier protein] <=> Acetoacetyl-[acp] + CoA + CO2 (R10707, EC 2.3.1.180). Catalysed by 3-oxoacyl-[acyl-carrier-protein] synthase III: WG31_08785.

Further reactions
* Acyl-[acyl-carrier protein] + Malonyl-[acyl-carrier protein] => 3-Oxoacyl-[acyl-carrier protein]. Acyl-[acyl-carrier protein] + Malonyl-[acyl-carrier protein] <=> 3-Oxoacyl-[acyl-carrier protein] + CO2 + Acyl-carrier protein (R02768, EC 2.3.1.179). Catalysed by 3-oxoacyl-[acyl-carrier-protein] synthase II: WG31_06390.
* 3-Oxoacyl-[acyl-carrier protein] <=> (3R)-3-Hydroxyacyl-[acyl-carrier protein]. (3R)-3-Hydroxyacyl-[acyl-carrier protein] + NADP+ <=> 3-Oxoacyl-[acyl-carrier protein] + NADPH + H+ (R02767, EC 1.1.1.100). Catalysed by 3-oxoacyl-[acyl-carrier protein] reductase: WG31_01625, WG31_06400, WG31_10555.
* (3R)-3-Hydroxyacyl-[acyl-carrier protein] <=> trans-2,3-Dehydroacyl-[acyl-carrier protein]. (3R)-3-Hydroxyacyl-[acyl-carrier protein] <=> trans-2,3-Dehydroacyl-[acyl-carrier protein] + H2O (R10208, EC 4.2.1.59). Catalysed by 3-hydroxyacyl-[acyl-carrier-protein] dehydratase: WG31_03805.
* trans-2,3-Dehydroacyl-[acyl-carrier protein] <=> Acyl-[acyl-carrier protein]. Acyl-[acyl-carrier protein] + NAD+ <=> trans-2,3-Dehydroacyl-[acyl-carrier protein] + NADH + H+ (R01403, EC 1.3.1.9). Catalysed by enoyl-[acyl-carrier protein] reductase I: WG31_06285; enoyl-[acyl-carrier protein] reductase II: WG31_06165.
* trans-2,3-Dehydroacyl-[acyl-carrier protein] <=> Acyl-[acyl-carrier protein]. Acyl-[acyl-carrier protein] + NADP+ <=> trans-2,3-Dehydroacyl-[acyl-carrier protein] + NADPH + H+ (R01404, EC 1.3.1.10). Catalysed by enoyl-[acyl-carrier protein] reductase I: WG31_06285.
* Hexadecanoyl-[acp] + Malonyl-[acyl-carrier protein] => 3-Oxostearoyl-[acp]. Hexadecanoyl-[acp] + Malonyl-[acyl-carrier protein] <=> 3-Oxostearoyl-[acp] + Acyl-carrier protein + CO2 (R07762, EC 2.3.1.179). Catalysed by 3-oxoacyl-[acyl-carrier-protein] synthase II: WG31_06390.
* 3-Oxostearoyl-[acp] <=> (3R)-3-Hydroxyoctadecanoyl-[acyl-carrier protein]. 3-Oxostearoyl-[acp] + NADPH + H+ <=> (3R)-3-Hydroxyoctadecanoyl-[acyl-carrier protein] + NADP+ (R07763, EC 1.1.1.100). Catalysed by 3-oxoacyl-[acyl-carrier protein] reductase: WG31_01625, WG31_06400, WG31_10555.
* (3R)-3-Hydroxyoctadecanoyl-[acyl-carrier protein] <=> (2E)-Octadecenoyl-[acp]. (3R)-3-Hydroxyoctadecanoyl-[acyl-carrier protein] <=> (2E)-Octadecenoyl-[acp] + H2O (R07764, EC 2.3.1.-, 4.2.1.-). Catalysed by 3-hydroxyacyl-[acyl-carrier-protein] dehydratase: WG31_03805.
* (2E)-Octadecenoyl-[acp] <=> Octadecanoyl-[acyl-carrier protein]. (2E)-Octadecenoyl-[acp] + NADH + H+ <=> Octadecanoyl-[acyl-carrier protein] + NAD+ (R07765, EC 1.3.1.9). Catalysed by enoyl-[acyl-carrier protein] reductase I: WG31_06285; enoyl-[acyl-carrier protein] reductase II: WG31_06165.

Modules complete in this genome
* Fatty acid biosynthesis, initiation (M00082)
* Fatty acid biosynthesis, elongation (M00083)
